Organism: Arachis ipaensis

Inferred computationally, by protein orthology, from the curated rice pathway; names of forms and residue numbers follow that pathway's proteins.

Steps, following the curated links (steps without a link are placed after those that make their inputs):

Step 1. Conversion of L-Phe into phenylpyruvate utilizing 2-oxo-glutarate
Inputs: L-Phe + 2OG
Outputs: L-Glu + phenylpyruvate
Location: cytosol
Where:
  L-Phe = L-phenylalanine zwitterion
  2OG = 2-oxoglutarate(2-)
  L-Glu = L-glutamate(1-)
  phenylpyruvate = keto-phenylpyruvic acid

Step 2. Conversion of cytosolic phenylpyruvate into phenylacetaldehyde
Inputs: phenylpyruvate
Outputs: CO2 + Phenylacetaldehyde
Location: cytosol
Enzyme or catalyst: Homologues of PDC2, phenylpyruvate decarboxylase activity (EC 4.1.1.43)
Where:
  Homologues of PDC2 = any of Araip.K5YKI, Araip.W0VC8, Araip.N3HNT
Follows, from another pathway: aromatic amino acid transferase
Leads to: step 3

Step 3. Conversion of cytosolic phenylacetaldehyde into phenylethanol
Inputs: Phenylacetaldehyde + NADH
Outputs: NAD+ + 2-phenylethanol
Location: cytosol
Enzyme or catalyst: Homologues of ADH, alcohol dehydrogenase (NAD+) activity (EC 1.1.1.1)
Where:
  Homologues of ADH = any of Araip.V4D1L, Araip.92JG3, Araip.ET82K, Araip.LJ5YB, Araip.8KZ12, Araip.6U9BD

Participating genes (9): Araip.6U9BD, Araip.8KZ12, Araip.92JG3, Araip.ET82K, Araip.K5YKI, Araip.LJ5YB, Araip.N3HNT, Araip.V4D1L, Araip.W0VC8

Pathway: Phenylalanine degradation III
Plant Reactome R-AIP-1119267; GO: L-phenylalanine catabolic process (GO:0006559)

Parent pathway: Amino acid catabolism